Organism: Paramicrobacterium agarici. Proteins placed by automatic annotation (unreviewed entries).

Sub-pathway: 1-deoxy-D-xylulose 5-phosphate from D-glyceraldehyde 3-phosphate and pyruvate
Step 1 of 1: 1-deoxy-D-xylulose-5-phosphate synthase (EC 2.2.1.7). Genes: dxs (ATJ78_2236, A0A2A9DYR7)
  D-glyceraldehyde 3-phosphate + pyruvate + H(+) = 1-deoxy-D-xylulose 5-phosphate + CO2 [RHEA:12605]

Pathway: 1-deoxy-D-xylulose 5-phosphate biosynthesis (metabolic intermediate biosynthesis) in Paramicrobacterium agarici.
